1,6-anhydro-N-acetylmuramate degradation in Stenotrophomonas daejeonensis

Class: Amino-sugar metabolism. Proteins placed by automatic annotation (unreviewed entries).

Member: anhydro-N-acetylmuramic acid kinase (EC 2.7.1.170). Genes: anmK (ABB34_01575, A0A0R0ECL6)
  1,6-anhydro-N-acetyl-beta-muramate + ATP + H2O = N-acetyl-D-muramate 6-phosphate + ADP + H(+) [RHEA:24952]
